EMBL GEMs Cyanobacterium aponinum PCC 10605: Threonine and Lysine Metabolism
Organism: Cyanobacterium aponinum PCC 10605
11 reactions and 11 genes.
The model file names no subsystems; reactions are grouped by the subsystem or pathway that their identifiers have in BiGG, VMH, KEGG or MetaCyc, so a group may be only a fragment of its pathway.

reaction | equation | compartment | EC | gene rule | PMID
Aspartate kinase | L-Aspartate + ATP ⇌ 4-Phospho-L-aspartate + ADP | cytosol | 2.7.2.4 | WP_015219924.1 | -
Dihydrodipicolinate synthase | L-Aspartate 4-semialdehyde + Pyruvate → 2,3-Dihydrodipicolinate + H+ + 2 H2O | cytosol | - | WP_015217913.1 | -
Dihydrodipicolinate reductase (NADPH) | 2,3-Dihydrodipicolinate + H+ + NADPH → NADP+ + 2,3,4,5-Tetrahydrodipicolinate | cytosol | 1.3.1.26 | WP_015221193.1 | -
Tetrahydrodipicolinate succinylase | H2O + Succinyl-CoA + 2,3,4,5-Tetrahydrodipicolinate → CoA + N-Succinyl-2-L-amino-6-oxoheptanedioate | cytosol | 2.3.1.117 | - | -
Succinyldiaminopimelate transaminase | 2-Oxoglutarate + N-Succinyl-LL-2,6-diaminoheptanedioate ⇌ L-Glutamate + N-Succinyl-2-L-amino-6-oxoheptanedioate | cytosol | 2.6.1.17 | WP_015218278.1 or WP_015219920.1 | -
Homoserine kinase | ATP + L-Homoserine → ADP + H+ + O-Phospho-L-homoserine | cytosol | 2.7.1.39 | WP_015220099.1 | -
Threonine synthase | H2O + O-Phospho-L-homoserine → Phosphate + L-Threonine | cytosol | 4.2.3.1 | WP_015220021.1 or WP_015220653.1 | -
Succinyl-diaminopimelate desuccinylase | H2O + N-Succinyl-LL-2,6-diaminoheptanedioate → LL-2,6-Diaminoheptanedioate + Succinate | cytosol | 3.5.1.18 | - | -
Diaminopimelate epimerase | LL-2,6-Diaminoheptanedioate ⇌ Meso-2,6-Diaminoheptanedioate | cytosol | 5.1.1.7 | WP_015218429.1 | -
Diaminopimelate decarboxylase | Meso-2,6-Diaminoheptanedioate + H+ → CO2 + L-Lysine | cytosol | 4.1.1.20 | WP_015220313.1 | -
Lysine decarboxylase | H+ + L-Lysine → 1,5-Diaminopentane + CO2 | cytosol | 4.1.1.18 | WP_041922552.1 | -